NADH dehydrogenase in Sulfurisphaera tokodaii 7

Genome GCF_000011205.1 (Crenarchaeota); 10 of 15 orthologous groups present.

- NuoB, NADH:ubiquinone oxidoreductase 20 kD subunit (chain B) or related Fe-S oxidoreductase (COG0377; EC 7.1.1.2): STK_RS08525 (WP_010979576.1, 173 aa)
- NuoD, NADH:ubiquinone oxidoreductase 49 kD subunit (chain D) (COG0649; EC 7.1.1.2): STK_RS12255 (WP_010980299.1, 392 aa)
- NuoK, NADH:ubiquinone oxidoreductase subunit 11 or 4L (chain K) (COG0713; EC 7.1.1.2): STK_RS12275 (WP_010980303.1, 94 aa)
- NuoA, NADH:ubiquinone oxidoreductase subunit 3 (chain A) (COG0838; EC 7.1.1.2): STK_RS12245 (WP_010980297.1, 128 aa)
- NuoJ, NADH:ubiquinone oxidoreductase subunit 6 (chain J) (COG0839; EC 7.1.1.2): STK_RS12270 (WP_010980302.1, 165 aa)
- NuoC, NADH:ubiquinone oxidoreductase 27 kD subunit (chain C) (COG0852; EC 7.1.1.2): STK_RS12250 (WP_052846746.1, 165 aa)
- NuoH, NADH:ubiquinone oxidoreductase subunit 1 (chain H) (COG1005; EC 7.1.1.2): STK_RS12260 (WP_052846747.1, 352 aa)
- NuoN, NADH:ubiquinone oxidoreductase subunit 2 (chain N) (COG1007; EC 7.1.1.2): STK_RS12285 (WP_010980305.1, 462 aa)
- NuoL, Membrane H+-translocase/NADH:ubiquinone oxidoreductase subunit 5 (chain L)/Multisubunit Na+/H+ antiporter, MnhA subunit (COG1009; EC 7.1.1.2): STK_RS12280 (WP_010980304.1, 1138 aa)
- NuoI, Formate hydrogenlyase subunit 6/NADH:ubiquinone oxidoreductase 23 kD subunit (chain I) (COG1143; EC 7.1.1.2): STK_RS00890 (WP_010978102.1, 104 aa), STK_RS06495 (WP_010979189.1, 104 aa), STK_RS12265 (WP_052847026.1, 167 aa)
Not found in this genome: NuoM (COG1008), NuoG (COG1034), NuoF (COG1894), NuoE (COG1905), NDUFA12 (COG3761)
